A KEGG organism pathway
Organism: Gemmatimonas aurantiaca (Prokaryotes > Bacteria > Gemmatimonadota > Gemmatimonas)
Derived from the reference map by orthology, which does not show that the pathway is active here.

## Reaction sequence 1 (genes listed for only part of it)
1) Acetyl-CoA + Oxaloacetate <=> Citrate. Citrate + CoA <=> Acetyl-CoA + H2O + Oxaloacetate (R00351, EC 2.3.3.1). Catalysed by citrate synthase: gltA (GAU_0571).
2) Citrate <=> cis-Aconitate. Citrate <=> cis-Aconitate + H2O (R01325, EC 4.2.1.3). Catalysed by aconitate hydratase: citB (GAU_2620).
3) cis-Aconitate <=> Isocitrate. Isocitrate <=> cis-Aconitate + H2O (R01900, EC 4.2.1.3). Catalysed by aconitate hydratase: citB.
4) Isocitrate => Glyoxylate. Reaction R00479. No gene is listed for this step.
5) Acetyl-CoA + Glyoxylate => (S)-Malate. Reaction R00472 or R00473 then R10612. No gene is listed for this step.
6) (S)-Malate <=> Oxaloacetate. (S)-Malate + NAD+ <=> Oxaloacetate + NADH + H+ (R00342, EC 1.1.1.37). Catalysed by malate dehydrogenase: mdh (GAU_1670).

## Reaction sequence 2
1) Propanoyl-CoA => (S)-Methylmalonyl-CoA. ATP + Propanoyl-CoA + HCO3- <=> ADP + Orthophosphate + (S)-Methylmalonyl-CoA (R01859, EC 6.4.1.3). Catalysed by propionyl-CoA carboxylase beta subunit: GAU_1783.
2) (S)-Methylmalonyl-CoA => (R)-Methylmalonyl-CoA. (R)-Methylmalonyl-CoA <=> (S)-Methylmalonyl-CoA (R02765, EC 5.1.99.1). Catalysed by methylmalonyl-CoA/ethylmalonyl-CoA epimerase: GAU_1249.
3) (R)-Methylmalonyl-CoA <=> Succinyl-CoA (R00833, EC 5.4.99.2). Catalysed by methylmalonyl-CoA mutase, N-terminal domain: GAU_1457; methylmalonyl-CoA mutase, C-terminal domain: GAU_1708.

## Further reactions
Acetyl-CoA => Acetoacetyl-CoA. 2 Acetyl-CoA <=> CoA + Acetoacetyl-CoA (R00238, EC 2.3.1.9). Catalysed by acetyl-CoA C-acetyltransferase: GAU_3244, GAU_1289.
(2S)-Ethylmalonyl-CoA <=> (2R)-Ethylmalonyl-CoA (R09979, EC 5.1.99.1). Catalysed by methylmalonyl-CoA/ethylmalonyl-CoA epimerase: GAU_1249.
2-Phosphoglycolate => Glycolate. 2-Phosphoglycolate + H2O <=> Glycolate + Orthophosphate (R01334, EC 3.1.3.18). Catalysed by phosphoglycolate phosphatase: GAU_0614.
Glycolate + Oxygen <=> Glyoxylate + Hydrogen peroxide (R00475, EC 1.1.3.15). Catalysed by glycolate dehydrogenase FAD-linked subunit: glcD (GAU_0600), GAU_0194; glycolate dehydrogenase FAD-binding subunit: glcE (GAU_0599); glycolate dehydrogenase iron-sulfur subunit: glcF (GAU_0598).
Glyoxylate + L-Glutamate => 2-Oxoglutarate + Glycine. Glycine + 2-Oxoglutarate <=> Glyoxylate + L-Glutamate (R00372, EC 2.6.1.44). Catalysed by alanine-glyoxylate transaminase / serine-glyoxylate transaminase / serine-pyruvate transaminase: sgaA (GAU_3795).
Glyoxylate => Glycine. L-Alanine + Glyoxylate <=> Pyruvate + Glycine (R00369, EC 2.6.1.44). Catalysed by alanine-glyoxylate transaminase / serine-glyoxylate transaminase / serine-pyruvate transaminase: sgaA.
Glycine => L-Serine. 5,10-Methylenetetrahydrofolate + Glycine + H2O <=> Tetrahydrofolate + L-Serine (R00945, EC 2.1.2.1). Catalysed by glycine hydroxymethyltransferase: glyA (GAU_1295).
L-Serine + Glyoxylate <=> Hydroxypyruvate + Glycine (R00588, EC 2.6.1.45). Catalysed by alanine-glyoxylate transaminase / serine-glyoxylate transaminase / serine-pyruvate transaminase: sgaA.
Glycine => Ammonia. Glycine + Tetrahydrofolate + NAD+ <=> 5,10-Methylenetetrahydrofolate + Ammonia + CO2 + NADH + H+ (R01221, EC 1.4.1.27). Catalysed by glycine cleavage system P protein (glycine dehydrogenase): gcvP (GAU_0763); dihydrolipoyl dehydrogenase: GAU_0745, lpd (GAU_0476); glycine cleavage system T protein (aminomethyltransferase): gcvT (GAU_2499); glycine cleavage system H protein: gcvH (GAU_0764).
Formate <=> CO2. Formate + NAD+ <=> H+ + CO2 + NADH (R00519, EC 1.17.1.9). Catalysed by formate dehydrogenase major subunit: fdsA (GAU_2385); formate dehydrogenase iron-sulfur subunit: fdsB (GAU_2384); formate dehydrogenase subunit delta: fdsD (GAU_2387); formate dehydrogenase subunit gamma: fdsG (GAU_2383).
Glycolate => Glyoxylate. Glycolate + Acceptor <=> Glyoxylate + Reduced acceptor (R00476, EC 1.1.99.14). Catalysed by glycolate dehydrogenase FAD-linked subunit: glcD, GAU_0194; glycolate dehydrogenase FAD-binding subunit: glcE; glycolate dehydrogenase iron-sulfur subunit: glcF.
L-Glutamate => L-Glutamine. ATP + L-Glutamate + Ammonia <=> ADP + Orthophosphate + L-Glutamine (R00253, EC 6.3.1.2). Catalysed by glutamine synthetase: glnA (GAU_0202), glnN (GAU_0244).
L-Glutamine + 2-Oxoglutarate => L-Glutamate. 2 L-Glutamate + 2 Oxidized ferredoxin <=> L-Glutamine + 2-Oxoglutarate + 2 Reduced ferredoxin + 2 H+ (R00021, EC 1.4.7.1). Catalysed by glutamate synthase (ferredoxin): gltB (GAU_3081).
Hydroxypyruvate <=> 2-Hydroxy-3-oxopropanoate (R01394, EC 5.3.1.22). Catalysed by hydroxypyruvate isomerase: GAU_2100.
D-Glycerate => 2-Phospho-D-glycerate. D-Glycerate + ATP <=> 2-Phospho-D-glycerate + ADP (R08572, EC 2.7.1.165). Catalysed by glycerate 2-kinase: GAU_2625.
Acetate => Acetyl-CoA. ATP + Acetate + CoA <=> AMP + Diphosphate + Acetyl-CoA (R00235, EC 6.2.1.1). Catalysed by acetyl-CoA synthetase: acs (GAU_2600).
4-Hydroxy-2-oxoglutarate <=> Pyruvate + Glyoxylate (R00470, EC 4.1.3.16). Catalysed by 4-hydroxy-2-oxoglutarate aldolase: GAU_0904.
N-Formylderivatives => Formate. L-Formylkynurenine + H2O <=> Formate + L-Kynurenine (R01959, EC 3.5.1.9). Catalysed by arylformamidase: GAU_1134.
meso-Tartaric acid <=> 2-Hydroxy-3-oxosuccinate. meso-Tartaric acid + NAD+ <=> 2-Hydroxy-3-oxosuccinate + NADH + H+ (R02545, EC 1.1.1.93). Catalysed by tartrate dehydrogenase/decarboxylase / D-malate dehydrogenase: GAU_3552.
(R,R)-Tartaric acid <=> 2-Hydroxy-3-oxosuccinate. (R,R)-Tartaric acid + NAD+ <=> 2-Hydroxy-3-oxosuccinate + NADH + H+ (R06180, EC 1.1.1.93). Catalysed by tartrate dehydrogenase/decarboxylase / D-malate dehydrogenase: GAU_3552.

The pathway described above: Glyoxylate and dicarboxylate metabolism - Gemmatimonas aurantiaca
KEGG pathway gau00630
Class: Metabolism > Carbohydrate metabolism

## Modules complete in this genome
Glycine cleavage system (M00621)
